Clusters of the STRING functional association network
Organism: Dictyostelium discoideum

WASH complex, and SIR2-like domain: vacA, DDB0219802, DDB_G0292878, api5, mroh1, washc5, washc4, washc2, DDB0167979, washc3
WASH complex: DDB_G0292878, washc5, washc4, washc2, washc3
Mixed, incl. Filamentous actin, and G8 domain: DDB_G0295683, abpB, DDB0192012, DDB_G0289907, DDB0188195, DDB_G0288475, DDB_G0286897, DDB_G0286311, DDB0186709, DDB0185522, DDB_G0281669, DDB0206540, DDB0205958, DDB_G0278975, rliB, comF-1, DDB0190960, DDB0190683, rab32B, DDB0216970, DDB0167087, limD-2, limC
Filamentous actin, and RasGAP C-terminus: abpB, DDB0188195, DDB0186709, DDB0185522, DDB_G0281669, DDB0205958, DDB0190683, DDB0216970, DDB0167087, limD-2, limC
Filamentous actin: abpB, DDB0185522, DDB_G0281669, DDB0205958, limD-2, limC
GTPase-activator protein for Ras-like GTPases, and BAR domain: DDB0188195, DDB0186709, DDB0190683, DDB0216970, DDB0167087
Mixed, incl. G8 domain, and C-type lectin fold: DDB0192012, DDB_G0289907, DDB_G0286897, DDB_G0286311, DDB0206540, DDB_G0278975, DDB0190960
Mixed, incl. PH-BEACH domain, and Domain in Tre-2, BUB2p, and Cdc16p. Probable Rab-GAPs.: phgA, manA, manG, Dnajc13, lvsF, lvsE, DDB0185296, DDB0204773, lvsC, DDB0218292, DDB0205813, DDB0204481, DDB0218061, AF310892_3, DDB_G0275421, DDB0203213, DDB0217004, lvsA, cnrF, lvsB, p2xA
Mixed, incl. Neurobeachin, beta-propeller domain, and Complement Clr-like EGF domain: manA, manG, lvsF, lvsE, DDB0185296, DDB0204773, lvsC, DDB0218292, DDB0205813, DDB0204481, DDB0218061, AF310892_3, DDB_G0275421, DDB0217004, lvsB
TBC/RABGAPs: DDB0185296, DDB0205813, DDB0204481, AF310892_3, DDB_G0275421
Neurobeachin, beta-propeller domain, and Glycosyl hydrolase family 38, C-terminal: manA, manG, lvsF, lvsE, lvsC, lvsB
Macroautophagy, and 2OG-Fe(II) oxygenase superfamily: atg17, DDB_G0295483, tipD, pikE, DDB0192215, DDB0192013, DDB_G0291918, DDB_G0290491, DDB0188848, atg5, ugt52, DDB0187874, DDB0219315, atg6B, DDB_G0286325, DDB0186852, DDB0186851, DDB0218733, atg18, atg9, vmp1, DDB_G0284253, DDB0185872, DDB0185711, DDB0218520, DDB_G0283291, vps15, Wdr45l, DDB0205282, DDB0204548, DDB0206452, atg3, atg4-1, DDB0217053, U81000, atg6A, DDB0190801, atg10, DDB0189842, Ugt3, Ugt2, DDB0169337, DDB_G0271538, atg12, atg8, atg7, atg1, DDB0169228
Macroautophagy, and Lipid glycosylation: atg17, DDB_G0295483, tipD, pikE, DDB0192013, DDB_G0291918, DDB_G0290491, atg5, ugt52, DDB0187874, DDB0219315, atg6B, DDB0186851, DDB0218733, atg18, atg9, vmp1, DDB0185872, DDB0185711, DDB0218520, DDB_G0283291, vps15, Wdr45l, DDB0205282, DDB0206452, atg3, atg4-1, DDB0217053, U81000, atg6A, DDB0190801, atg10, DDB0189842, Ugt3, Ugt2, DDB0169337, DDB_G0271538, atg12, atg8, atg7, atg1, DDB0169228
Autophagy - other, and Mitochondrion disassembly: atg17, DDB_G0295483, tipD, pikE, DDB0192013, DDB_G0291918, DDB_G0290491, atg5, DDB0187874, DDB0219315, atg6B, DDB0186851, DDB0218733, atg18, atg9, vmp1, DDB0185872, DDB0185711, DDB0218520, vps15, Wdr45l, DDB0205282, DDB0206452, atg3, atg4-1, DDB0217053, U81000, atg6A, DDB0190801, atg10, DDB0169337, DDB_G0271538, atg12, atg8, atg7, atg1, DDB0169228
Autophagy - other, and Mitochondrion disassembly: atg17, tipD, pikE, DDB_G0291918, DDB_G0290491, atg5, DDB0187874, DDB0219315, atg6B, DDB0218733, atg18, atg9, vmp1, DDB0185872, DDB0218520, vps15, Wdr45l, DDB0206452, atg3, atg4-1, DDB0217053, U81000, atg6A, DDB0190801, atg10, DDB0169337, DDB_G0271538, atg12, atg8, atg7, atg1, DDB0169228
Autophagy - other, and Next to BRCA1, central domain: atg17, tipD, pikE, DDB_G0291918, DDB_G0290491, atg5, DDB0187874, DDB0219315, atg6B, DDB0218733, atg18, atg9, DDB0185872, DDB0218520, vps15, atg3, atg4-1, U81000, atg6A, DDB0190801, atg10, atg12, atg8, atg7, atg1
Autophagy - other: tipD, DDB_G0290491, atg5, atg18, atg9, DDB0185872, DDB0218520, vps15, atg3, atg4-1, atg6A, DDB0190801, atg10, atg12, atg8, atg7, atg1
Autophagy: tipD, atg5, atg18, atg9, vps15, atg3, atg6A, atg10, atg12, atg7, atg1
Atg12-Atg5-Atg16 complex, and Atg8 ligase activity: tipD, atg5, atg18, atg3, atg12, atg7
Peptidase C54, and Next to BRCA1, central domain: DDB_G0290491, DDB0185872, DDB0218520, atg4-1, DDB0190801, atg8
Atg1/ULK1 kinase complex: atg17, DDB_G0291918, DDB0187874, DDB0218733, U81000
Mixed, incl. MyTH4 domain, and Fz domain: DDB0192033, DDB0187205, DDB0206195, fslJ-1, myoG, myoM
Domain in cystathionine beta-synthase and other proteins., and VIT family: DDB0192040, DDB0188979, DDB0188537, DDB0188533, DDB_G0289609, DDB0187979, DDB0219658, DDB0187826, mrkB, DDB0186160, DDB0185622, Prkab, DDB0206034, DDB_G0279719, lkb1, DDB_G0279405, snfA, DDB0190199, DDB_G0272180, DDB_G0275457, DDB0167633, DDB0169091, prkag
Domain in cystathionine beta-synthase and other proteins., and AMPK inhibits chREBP transcriptional activation activity: DDB0192040, DDB0188979, DDB_G0289609, DDB0187979, DDB0219658, mrkB, DDB0186160, Prkab, DDB0206034, DDB_G0279719, lkb1, DDB_G0279405, snfA, DDB0190199, DDB_G0272180, DDB0167633, DDB0169091, prkag
Mixed, incl. Nucleotide-activated protein kinase complex, and Kinase associated domain 1: DDB0219658, mrkB, Prkab, DDB0206034, DDB_G0279719, lkb1, DDB_G0279405, snfA, DDB0190199, DDB0167633, prkag
AMPK inhibits chREBP transcriptional activation activity, and Positive regulation of sorocarp spore cell differentiation: Prkab, lkb1, DDB_G0279405, snfA, prkag
VIT family, and CBS domain-containing protein CBSX3, CBS domain: DDB0188537, DDB0188533, DDB0187826, DDB0185622, DDB_G0275457
Mixed, incl. Gamma-secretase complex, and Bax inhibitor 1-related: pdiA, psenen, DDB0191673, psenB, psenA, ncstn, DDB_G0287617, DDB0186587, DDB0205113, ipo13B, DDB0231293, DDB0190850, DDB0189769, aph1, tmcB, tmcC, htt
Mixed, incl. Gamma-secretase complex, and Endochitinase activity: pdiA, psenen, psenB, psenA, ncstn, ipo13B, DDB0189769, aph1, tmcB, tmcC, htt
Gamma-secretase complex: psenen, psenB, psenA, ncstn, aph1
PPPDE peptidase domain, and Bax inhibitor 1-related: DDB0191673, DDB_G0287617, DDB0205113, DDB0231293, DDB0190850
Synthesis of PIPs at the plasma membrane, and Phosphatidylinositol kinase activity: pip5k3, rab21, pikA, pikB, pikC, pikD, DDB_G0288731, DDB0191855, DDB0191697, Dd5P3, DDB_G0292252, DDB0219722, DDB0183850, PikH, DDB0219574, DDB_G0290005, DDB0219484, DDB0188326, DDB_G0288371, DDB0187710, DDB_G0286995, DDB0218818, DDB_G0286115, DDB_G0285967, Rad54b, DDB0186027, DDB_G0284213, DDB0218403, PikG, DDB0204242, DDB0205575, DDB0218256, DDB_G0280377, DDB0205432, DDB0205364, DDB_G0277537, DDB_G0272638, sac1, DDB0216866, DDB0190271, pats1, DDB0190143, PikF, DDB0202116, DDB0189395, DDB_G0267588, ChLim, PIPkinA, rpkA, DDB0169043, limF, Dd5P4, pteN
Inositol phosphate metabolism, and Synthesis of PIPs in the nucleus: pip5k3, pikA, pikB, pikC, pikD, DDB_G0288731, DDB0191697, Dd5P3, DDB_G0292252, DDB0219722, DDB0183850, PikH, DDB0219574, DDB0219484, DDB0188326, DDB_G0288371, DDB_G0286995, DDB0218818, DDB_G0286115, DDB_G0285967, Rad54b, DDB0218403, PikG, DDB0205575, DDB0218256, DDB_G0280377, DDB0205432, DDB_G0277537, DDB_G0272638, sac1, DDB0216866, PikF, DDB0202116, DDB0189395, DDB_G0267588, PIPkinA, rpkA, Dd5P4, pteN
Inositol phosphate metabolism: pip5k3, pikA, pikB, pikC, pikD, DDB_G0288731, DDB0191697, Dd5P3, DDB0219722, DDB0183850, PikH, DDB0219574, DDB0219484, DDB_G0288371, DDB0218818, DDB_G0286115, DDB_G0285967, PikG, DDB0205575, DDB_G0280377, DDB_G0277537, DDB_G0272638, sac1, DDB0216866, PikF, DDB_G0267588, PIPkinA, rpkA, Dd5P4, pteN
Inositol phosphate metabolism: pip5k3, pikA, pikB, pikC, pikD, DDB_G0288731, DDB0191697, Dd5P3, DDB0219722, PikH, DDB0219574, DDB0219484, DDB0218818, DDB_G0285967, PikG, DDB0205575, DDB_G0277537, sac1, DDB0216866, PikF, DDB_G0267588, PIPkinA, Dd5P4, pteN
Inositol phosphate metabolism: pikA, pikB, pikC, pikD, DDB0191697, Dd5P3, DDB0219722, PikH, DDB0219574, DDB0218818, DDB_G0285967, PikG, DDB_G0277537, sac1, PikF, DDB_G0267588, PIPkinA, Dd5P4, pteN
Inositol phosphate metabolism: pikD, Dd5P3, DDB0219722, PikH, DDB0219574, DDB0218818, DDB_G0277537, sac1, DDB_G0267588, PIPkinA, Dd5P4
1-phosphatidylinositol 4-kinase activity, and Synthesis of PIPs in the nucleus: pikD, DDB0219722, DDB0219574, DDB0218818, DDB_G0277537, DDB_G0267588
PI3-kinase family, Ras-binding domain: pikA, pikB, pikC, PikG, PikF, pteN
Mixed, incl. Myotubularin-related protein 14, and Protein localization to phagocytic vesicle: pip5k3, DDB_G0288731, DDB0219484, DDB0205575, DDB0216866
